XMP biosynthesis via de novo pathway in Liquorilactobacillus uvarum DSM 19971

Class: Purine metabolism. Proteins placed by automatic annotation (unreviewed entries).

Sub-pathway: XMP from IMP
Step 1 of 1: IMP dehydrogenase (EC 1.1.1.205). Genes: guaB (FD20_GL000442, A0A0R1Q5E3)
  IMP + NAD(+) + H2O = XMP + NADH + H(+) [RHEA:11708]
